One subsystem of Gut microbiome atlas model msp_1121, a genome-scale metabolic model of unclassified Lachnospiraceae (metagenomic species pangenome msp_1121): 7 reactions.
The model file names no subsystems; reactions are grouped by the subsystem or pathway that their identifiers have in BiGG, VMH, KEGG or MetaCyc, so a group may be only a fragment of its pathway.

reaction | equation | compartment | EC | gene rule | PMID
ATP:pyridoxal 5'-phosphotransferase | ATP + Pyridoxal -> ADP + Pyridoxal phosphate | cytosol | 2.7.1.35 | - | -
ATP:pyridoxal 5'-phosphotransferase | ATP + Pyridoxol -> ADP + Pyridoxine phosphate | cytosol | 2.7.1.35 | - | -
ATP:pyridoxal 5'-phosphotransferase | ATP + PM -> ADP + Pyridoxamine phosphate | cytosol | 2.7.1.35 | - | -
O-Phospho-4-hydroxy-L-threonine:2-oxoglutarate aminotransferase | 2-Oxoglutarate + 4-(Phosphonooxy)-threonine <-> L-Glutamate + 2-Oxo-3-hydroxy-4-phosphobutanoate | cytosol | 2.6.1.52 | - | -
O-Phospho-4-hydroxy-L-threonine phospho-lyase (adding water) | H2O + 4-(Phosphonooxy)-threonine -> Phosphate + H+ + 4-Hydroxy-L-threonine | cytosol | 4.2.3.1 | - | -
NAD-dependent threonine 4-phosphate dehydrogenase | NAD + 4-(Phosphonooxy)-threonine <-> NADH + H+ + 2-Amino-3-oxo-4-phosphonooxybutyrate | cytosol | 1.1.1.262 | - | -
rxn05116 | H+ + 2-Amino-3-oxo-4-phosphonooxybutyrate -> CO2 + 3-Amino-2-oxopropyl phosphate | cytosol | - | - | -

Subsystem: Vitamin B6 metabolism